Ent-kaurene biosynthesis

Organism: Oryza minuta
Source: Plant Reactome R-OMI-1119348; GO: ent-kaurene biosynthetic process (GO:0033332)

Inferred computationally, by protein orthology, from the curated rice pathway; names of forms and residue numbers follow that pathway's proteins.

Parent pathway: Secondary metabolism

Steps:

Step 1. Ent-kaurene synthase
Inputs: ent-copalyl diphosphate [plastid stroma]
Outputs: PPi [chloroplast] + ent-kaur-16-ene [plastid stroma]
Enzyme or catalyst: Homologues of ent-kaurene synthase [chloroplast], ent-kaurene synthase activity (EC 4.2.3.19)
Where:
  ent-copalyl diphosphate = 5beta,9alpha,10alpha-labda-8(20),13-dien-15-yl diphosphate
  ent-kaur-16-ene = ent-kaurene
  Homologues of ent-kaurene synthase = any of MiLcomp139693_c0_seq1, MiLcomp119849_c0_seq1, MiLcomp139693_c0_seq2, MiLcomp106125_c0_seq1

Members (4): MiLcomp106125_c0_seq1, MiLcomp119849_c0_seq1, MiLcomp139693_c0_seq1, MiLcomp139693_c0_seq2